Organism: Salegentibacter flavus. Proteins placed by automatic annotation (unreviewed entries).

Sub-pathway: heme O from protoheme
Step 1 of 1: heme o synthase (EC 2.5.1.141). Genes: ctaB (SAMN05660413_00172, A0A1I4XMK0)
  heme b + (2E,6E)-farnesyl diphosphate + H2O = Fe(II)-heme o + diphosphate [RHEA:28070]

Pathway: heme O biosynthesis (porphyrin-containing compound metabolism) in Salegentibacter flavus.
